# Methane metabolism - Hyphomonadaceae bacterium UKL13-1
KEGG pathway hbc00680
Organism: Hyphomonadaceae bacterium UKL13-1 (Prokaryotes > Bacteria > Alphaproteobacteria > unclassified Hyphomonadaceae)
Derived from the reference map by orthology, which does not show that the pathway is active here.
Class: Metabolism > Energy metabolism

Serine biosynthesis, glycerate-3P => serine (module M00020, complete in this genome)
(1) 3-Phospho-D-glycerate => 3-Phosphonooxypyruvate. 3-Phospho-D-glycerate + NAD+ <=> 3-Phosphonooxypyruvate + NADH + H+ (R01513, EC 1.1.1.95). Catalysed by D-3-phosphoglycerate dehydrogenase / 2-oxoglutarate reductase: AEM38_11640.
(2) 3-Phosphonooxypyruvate => O-Phospho-L-serine. O-Phospho-L-serine + 2-Oxoglutarate <=> 3-Phosphonooxypyruvate + L-Glutamate (R04173, EC 2.6.1.52). Catalysed by phosphoserine aminotransferase: AEM38_11645.
(3) O-Phospho-L-serine => L-Serine. O-Phospho-L-serine + H2O <=> L-Serine + Orthophosphate (R00582, EC 3.1.3.3). Catalysed by phosphoserine phosphatase: AEM38_01900; phosphoserine phosphatase: AEM38_01920.

Formaldehyde assimilation, serine pathway (module M00346, partly present)
(1) Glycine => L-Serine. 5,10-Methylenetetrahydrofolate + Glycine + H2O <=> Tetrahydrofolate + L-Serine (R00945, EC 2.1.2.1). Catalysed by glycine hydroxymethyltransferase: glyA (AEM38_07345).
(2) L-Serine => Hydroxypyruvate. Reaction R00588. No gene is listed for this step.
(3) Hydroxypyruvate => D-Glycerate. Reaction R01388. No gene is listed for this step.
(4) D-Glycerate => 2-Phospho-D-glycerate. D-Glycerate + ATP <=> 2-Phospho-D-glycerate + ADP (R08572, EC 2.7.1.165). Catalysed by glycerate 2-kinase: AEM38_01210.
(5) 2-Phospho-D-glycerate <=> Phosphoenolpyruvate. 2-Phospho-D-glycerate <=> Phosphoenolpyruvate + H2O (R00658, EC 4.2.1.11). Catalysed by enolase 1/2/3: eno (AEM38_08020).
(6) Phosphoenolpyruvate => Oxaloacetate. Orthophosphate + Oxaloacetate <=> H2O + Phosphoenolpyruvate + CO2 (R00345, EC 4.1.1.31). Catalysed by phosphoenolpyruvate carboxylase: AEM38_14750.
(7) Oxaloacetate => (S)-Malate. (S)-Malate + NAD+ <=> Oxaloacetate + NADH + H+ (R00342, EC 1.1.1.37). Catalysed by malate dehydrogenase: AEM38_13310.
(8) (S)-Malate => L-Malyl-CoA. Reaction R01256. No gene is listed for this step.
(9) L-Malyl-CoA => Glyoxylate. L-Malyl-CoA <=> Acetyl-CoA + Glyoxylate (R00473, EC 4.1.3.24). Catalysed by malyl-CoA/(S)-citramalyl-CoA lyase: AEM38_14745.
(10) Glyoxylate => Glycine. Reaction R00588. No gene is listed for this step.

Further reactions
  Acetate <=> Acetyl-CoA. ATP + Acetate + CoA <=> AMP + Diphosphate + Acetyl-CoA (R00235, EC 6.2.1.1). Catalysed by acetyl-CoA synthetase: AEM38_06525.
  (2R)-3-Sulfolactate => 3-Sulfopyruvate. (2R)-3-Sulfolactate + NAD+ <=> 3-Sulfopyruvate + NADH + H+ (R07136, EC 1.1.1.37). Catalysed by malate dehydrogenase: AEM38_13310.
  Glycerone phosphate <=> D-Fructose 1,6-bisphosphate. D-Fructose 1,6-bisphosphate <=> Glycerone phosphate + D-Glyceraldehyde 3-phosphate (R01068, EC 4.1.2.13). Catalysed by fructose-bisphosphate aldolase, class I: AEM38_13005.
  D-Fructose 1,6-bisphosphate => D-Fructose 6-phosphate. D-Fructose 1,6-bisphosphate + H2O <=> D-Fructose 6-phosphate + Orthophosphate (R00762, EC 3.1.3.11). Catalysed by fructose-1,6-bisphosphatase II / sedoheptulose-1,7-bisphosphatase: glpX (AEM38_07450).
  L-Serine => 5,10-Methylenetetrahydromethanopterin. L-Serine + 5,6,7,8-Tetrahydromethanopterin <=> 5,10-Methylenetetrahydromethanopterin + Glycine + H2O (R09099, EC 2.1.2.1). Catalysed by glycine hydroxymethyltransferase: glyA.
  2-Phospho-D-glycerate <=> 3-Phospho-D-glycerate (R01518, EC 5.4.2.11). Catalysed by 2,3-bisphosphoglycerate-dependent phosphoglycerate mutase: gpmA (AEM38_14895); 2,3-bisphosphoglycerate-dependent phosphoglycerate mutase: AEM38_01935.
  Coenzyme F420 => Reduced coenzyme F420. Coenzyme F420 + Hydrogen <=> Reduced coenzyme F420 (R03025, EC 1.12.98.1). Catalysed by coenzyme F420 hydrogenase subunit beta: AEM38_14705.

Modules complete in this genome
  Serine biosynthesis, glycerate-3P => serine (M00020)
